# Aminoacyl-tRNA biosynthesis - Paenibacillus odorifer
KEGG pathway pod00970
Organism: Paenibacillus odorifer (Prokaryotes > Bacteria > Bacilli > Paenibacillus)
Derived from the reference map by orthology, which does not show that the pathway is active here.
Class: Genetic Information Processing > Translation

Reactions:
  L-Tyrosine => L-Tyrosyl-tRNA(Tyr). ATP + L-Tyrosine + tRNA(Tyr) <=> AMP + Diphosphate + L-Tyrosyl-tRNA(Tyr) (R02918, EC 6.1.1.1). Catalysed by tyrosyl-tRNA synthetase: PODO_17625.
  L-Alanine => L-Alanyl-tRNA. ATP + L-Alanine + tRNA(Ala) <=> AMP + Diphosphate + L-Alanyl-tRNA (R03038, EC 6.1.1.7). Catalysed by alanyl-tRNA synthetase: alaS (PODO_07960), PODO_14345.
  L-Arginine => L-Arginyl-tRNA(Arg). ATP + L-Arginine + tRNA(Arg) <=> AMP + Diphosphate + L-Arginyl-tRNA(Arg) (R03646, EC 6.1.1.19). Catalysed by arginyl-tRNA synthetase: argS (PODO_00590).
  L-Asparagine => L-Asparaginyl-tRNA(Asn). ATP + L-Asparagine + tRNA(Asn) <=> AMP + Diphosphate + L-Asparaginyl-tRNA(Asn) (R03648, EC 6.1.1.22). Catalysed by asparaginyl-tRNA synthetase: PODO_20375.
  L-Asparaginyl-tRNA(Asn) => L-Aspartyl-tRNA(Asn). L-Asparaginyl-tRNA(Asn) + L-Glutamate + Orthophosphate + ADP <=> L-Aspartyl-tRNA(Asn) + L-Glutamine + ATP + H2O (R04212, EC 6.3.5.6). Catalysed by aspartyl-tRNA(Asn)/glutamyl-tRNA(Gln) amidotransferase subunit A: gatA (PODO_26585), PODO_22675; aspartyl-tRNA(Asn)/glutamyl-tRNA(Gln) amidotransferase subunit B: PODO_26580; aspartyl-tRNA(Asn)/glutamyl-tRNA(Gln) amidotransferase subunit C: PODO_26590.
  L-Cysteine => L-Cysteinyl-tRNA(Cys). ATP + L-Cysteine + tRNA(Cys) <=> AMP + Diphosphate + L-Cysteinyl-tRNA(Cys) (R03650, EC 6.1.1.16). Catalysed by cysteinyl-tRNA synthetase: PODO_27915.
  L-Glutamate => L-Glutamyl-tRNA(Gln). ATP + L-Glutamate + tRNA(Gln) <=> AMP + Diphosphate + L-Glutamyl-tRNA(Gln) (R03651, EC 6.1.1.24). Catalysed by nondiscriminating glutamyl-tRNA synthetase: PODO_27925.
  L-Glutamine => Glutaminyl-tRNA. ATP + L-Glutamine + tRNA(Gln) <=> AMP + Diphosphate + Glutaminyl-tRNA (R03652, EC 6.1.1.18). Catalysed by glutaminyl-tRNA synthetase: PODO_27065, PODO_28905.
  Glutaminyl-tRNA => L-Glutamyl-tRNA(Gln). Glutaminyl-tRNA + L-Glutamate + Orthophosphate + ADP <=> L-Glutamyl-tRNA(Gln) + L-Glutamine + ATP + H2O (R03905, EC 6.3.5.7). Catalysed by aspartyl-tRNA(Asn)/glutamyl-tRNA(Gln) amidotransferase subunit A: gatA, PODO_22675; aspartyl-tRNA(Asn)/glutamyl-tRNA(Gln) amidotransferase subunit B: PODO_26580; aspartyl-tRNA(Asn)/glutamyl-tRNA(Gln) amidotransferase subunit C: PODO_26590.
  Glycine => Glycyl-tRNA(Gly). ATP + Glycine + tRNA(Gly) <=> AMP + Diphosphate + Glycyl-tRNA(Gly) (R03654, EC 6.1.1.14). Catalysed by glycyl-tRNA synthetase alpha chain: PODO_23570; glycyl-tRNA synthetase beta chain: PODO_23565.
  L-Histidine => L-Histidyl-tRNA(His). ATP + L-Histidine + tRNA(His) <=> AMP + Diphosphate + L-Histidyl-tRNA(His) (R03655, EC 6.1.1.21). Catalysed by histidyl-tRNA synthetase: PODO_09960, PODO_24110.
  L-Isoleucine => L-Isoleucyl-tRNA(Ile). ATP + L-Isoleucine + tRNA(Ile) <=> AMP + Diphosphate + L-Isoleucyl-tRNA(Ile) (R03656, EC 6.1.1.5). Catalysed by isoleucyl-tRNA synthetase: PODO_23235.
  L-Leucine => L-Leucyl-tRNA. ATP + L-Leucine + tRNA(Leu) <=> AMP + Diphosphate + L-Leucyl-tRNA (R03657, EC 6.1.1.4). Catalysed by leucyl-tRNA synthetase: PODO_23950.
  L-Lysine => L-Lysyl-tRNA. ATP + L-Lysine + tRNA(Lys) <=> AMP + Diphosphate + L-Lysyl-tRNA (R03658, EC 6.1.1.6). Catalysed by lysyl-tRNA synthetase, class II: PODO_00430.
  L-Methionine => L-Methionyl-tRNA. ATP + L-Methionine + tRNA(Met) <=> AMP + Diphosphate + L-Methionyl-tRNA (R03659, EC 6.1.1.10). Catalysed by methionyl-tRNA synthetase: PODO_18020, PODO_21710.
  L-Methionyl-tRNA + 10-Formyltetrahydrofolate <=> Tetrahydrofolate + N-Formylmethionyl-tRNA (R03940, EC 2.1.2.9). Catalysed by methionyl-tRNA formyltransferase: PODO_12370.
  L-Phenylalanine => L-Phenylalanyl-tRNA(Phe). ATP + L-Phenylalanine + tRNA(Phe) <=> AMP + Diphosphate + L-Phenylalanyl-tRNA(Phe) (R03660, EC 6.1.1.20). Catalysed by phenylalanyl-tRNA synthetase alpha chain: pheS (PODO_08240); phenylalanyl-tRNA synthetase beta chain: PODO_08245.
  L-Proline => L-Prolyl-tRNA(Pro). ATP + L-Proline + tRNA(Pro) <=> AMP + Diphosphate + L-Prolyl-tRNA(Pro) (R03661, EC 6.1.1.15). Catalysed by prolyl-tRNA synthetase: PODO_18270, PODO_16800.
  L-Serine => L-Seryl-tRNA(Ser). ATP + L-Serine + tRNA(Ser) <=> AMP + Diphosphate + L-Seryl-tRNA(Ser) (R03662, EC 6.1.1.11). Catalysed by seryl-tRNA synthetase: PODO_00470, PODO_02355.
  L-Threonine => L-Threonyl-tRNA(Thr). ATP + L-Threonine + tRNA(Thr) <=> AMP + Diphosphate + L-Threonyl-tRNA(Thr) (R03663, EC 6.1.1.3). Catalysed by threonyl-tRNA synthetase: PODO_08475, PODO_12525.
  L-Tryptophan => L-Tryptophanyl-tRNA(Trp). ATP + L-Tryptophan + tRNA(Trp) <=> AMP + Diphosphate + L-Tryptophanyl-tRNA(Trp) (R03664, EC 6.1.1.2). Catalysed by tryptophanyl-tRNA synthetase: PODO_25860, PODO_12925.
  L-Valine => L-Valyl-tRNA(Val). ATP + L-Valine + tRNA(Val) <=> AMP + Diphosphate + L-Valyl-tRNA(Val) (R03665, EC 6.1.1.9). Catalysed by valyl-tRNA synthetase: valS (PODO_24590).
  L-Aspartate => L-Aspartyl-tRNA(Asp). tRNA(Asp) + L-Aspartate + ATP <=> L-Aspartyl-tRNA(Asp) + Diphosphate + AMP (R05577, EC 6.1.1.12). Catalysed by aspartyl-tRNA synthetase: PODO_24105.
  L-Glutamate => L-Glutamyl-tRNA(Glu). tRNA(Glu) + L-Glutamate + ATP <=> L-Glutamyl-tRNA(Glu) + Diphosphate + AMP (R05578, EC 6.1.1.24). Catalysed by nondiscriminating glutamyl-tRNA synthetase: PODO_27925.
  L-Serine => L-Seryl-tRNA(Sec). ATP + L-Serine + tRNA(Sec) <=> AMP + Diphosphate + L-Seryl-tRNA(Sec) (R08218, EC 6.1.1.11). Catalysed by seryl-tRNA synthetase: PODO_00470, PODO_02355.
  L-Seryl-tRNA(Sec) => L-Selenocysteinyl-tRNA(Sec). L-Seryl-tRNA(Sec) + Selenophosphoric acid <=> L-Selenocysteinyl-tRNA(Sec) + Orthophosphate (R08219, EC 2.9.1.1). Catalysed by L-seryl-tRNA(Ser) seleniumtransferase: PODO_15175.

Other genes on the map:
  PODO_00680: tRNA-Ala [K14218]
  PODO_27995: tRNA-Ala [K14218]
  PODO_27580: tRNA-Ala [K14218]
  PODO_09545: tRNA-Ala [K14218]
  PODO_04130: tRNA-Arg [K14219]
  PODO_27525: tRNA-Arg [K14219]
  PODO_24365: tRNA-Arg [K14219]
  PODO_00915: tRNA-Arg [K14219]
  PODO_24910: tRNA-Arg [K14219]
  PODO_24795: tRNA-Arg [K14219]
  PODO_04075: tRNA-Asn [K14220]
  PODO_05635: tRNA-Asn [K14220]
  PODO_26535: tRNA-Asn [K14220]
  PODO_27565: tRNA-Asn [K14220]
  PODO_04105: tRNA-Asp [K14221]
  PODO_26510: tRNA-Asp [K14221]
  PODO_00710: tRNA-Asp [K14221]
  PODO_24380: tRNA-Asp [K14221]
  PODO_26465: tRNA-Cys [K14222]
  PODO_04110: tRNA-Gln [K14223]
  PODO_27545: tRNA-Gln [K14223]
  PODO_26475: tRNA-Gln [K14223]
  PODO_04085: tRNA-Glu [K14224]
  PODO_24395: tRNA-Glu [K14224]
  PODO_05690: tRNA-Glu [K14224]
  PODO_26525: tRNA-Glu [K14224]
  PODO_27555: tRNA-Glu [K14224]
  PODO_04125: tRNA-Gly [K14225]
  PODO_26470: tRNA-Gly [K14225]
  PODO_24370: tRNA-Gly [K14225]
  PODO_27530: tRNA-Gly [K14225]
  PODO_06470: tRNA-Gly [K14225]
  PODO_27515: tRNA-Gly [K14225]
  PODO_04140: tRNA-Gly [K14225]
  PODO_26480: tRNA-His [K14226]
  PODO_26485: tRNA-His [K14226]
  PODO_00675: tRNA-Ile [K14227]
  PODO_27585: tRNA-Ile [K14227]
  PODO_04070: tRNA-Ile [K14227]
  PODO_26460: tRNA-Leu [K14228]
  PODO_24360: tRNA-Leu [K14228]
  PODO_01140: tRNA-Leu [K14228]
  PODO_10005: tRNA-Leu [K14228]
  PODO_10635: tRNA-Leu [K14228]
  PODO_23030: tRNA-Leu [K14228]
  PODO_27535: tRNA-Leu [K14228]
  PODO_04120: tRNA-Leu [K14228]
  PODO_05695: tRNA-Leu [K14228]
  PODO_05710: tRNA-Leu [K14228]
  PODO_09550: tRNA-Lys [K14229]
  PODO_04115: tRNA-Lys [K14229]
  PODO_27540: tRNA-Lys [K14229]
  PODO_00725: tRNA-Lys [K14229]
  PODO_24375: tRNA-Lys [K14229]
  PODO_20210: tRNA-Lys [K14229]
  PODO_23155: tRNA-Met [K14230]
  PODO_23160: tRNA-Met [K14230]
  PODO_24385: tRNA-Met [K14230]
  PODO_04100: tRNA-Met [K14230]
  PODO_04095: tRNA-Met [K14230]
  PODO_26515: tRNA-Met [K14230]
  PODO_00695: tRNA-Met [K14230]
  PODO_00715: tRNA-Phe [K14231]
  PODO_26505: tRNA-Phe [K14231]
  PODO_04135: tRNA-Pro [K14232]
  PODO_27520: tRNA-Pro [K14232]
  PODO_27510: tRNA-Pro [K14232]
  PODO_00475: tRNA-Ser [K14233]
  PODO_00690: tRNA-Ser [K14233]
  PODO_05640: tRNA-Ser [K14233]
  PODO_04080: tRNA-Ser [K14233]
  PODO_26530: tRNA-Ser [K14233]
  PODO_30515: tRNA-Ser [K14233]
  PODO_00705: tRNA-Thr [K14234]
  PODO_26500: tRNA-Thr [K14234]
  PODO_02390: tRNA-Thr [K14234]
  PODO_27560: tRNA-Thr [K14234]
  PODO_26490: tRNA-Trp [K14235]
  PODO_00720: tRNA-Tyr [K14236]
  PODO_26495: tRNA-Tyr [K14236]
  PODO_00700: tRNA-Val [K14237]
  PODO_26520: tRNA-Val [K14237]
  PODO_04090: tRNA-Val [K14237]
  PODO_24390: tRNA-Val [K14237]
  PODO_27550: tRNA-Val [K14237]
  PODO_12040: tRNA-Val [K14237]
